Organism: Solanum lycopersicum
Source: MapMan bin assignment (PLAZA 5.0)

Genes assigned to this bin (8):
- Cf-10 (STKc_IRAK domain-containing leucine-rich repeat receptor-like protein kinase)
- LOC101248252 (receptor-like kinase TMK3)
- LOC101249304 (receptor-like kinase TMK4)
- LOC101250851 (receptor protein kinase TMK1)
- LOC101253535 (receptor protein kinase TMK1-like)
- LOC101256887 (receptor-like kinase TMK3)
- LOC101257454 (receptor-like kinase TMK4)
- LOC101264970 (receptor-like kinase TMK4)

MapMan bin: Protein modification > phosphorylation > TKL protein kinase superfamily > protein kinase (LRR-IX)
Identifier: 18.4.1.9
Parent bin: Protein modification > phosphorylation > TKL protein kinase superfamily
